Glycosylphosphatidylinositol-anchor biosynthesis in Morchella conica CCBAS932

Class: Glycolipid biosynthesis. Proteins placed by automatic annotation (unreviewed entries).

Other members. Genes: P167DRAFT_530700 (A0A3N4KBQ0), P167DRAFT_538848 (A0A3N4KEU3), P167DRAFT_527141 (A0A3N4KFY2), P167DRAFT_607497 (A0A3N4KHF3), P167DRAFT_492519 (A0A3N4KJ42), P167DRAFT_606774 (A0A3N4KKK4), P167DRAFT_255285 (A0A3N4KM99), P167DRAFT_523938 (A0A3N4KMH0), P167DRAFT_523456 (A0A3N4KNP4), P167DRAFT_605223 (A0A3N4KQS0), P167DRAFT_520283 (A0A3N4KY54), P167DRAFT_597635 (A0A3N4KZH2), P167DRAFT_520971 (A0A3N4L0A3), P167DRAFT_602201 (A0A3N4L2K2), P167DRAFT_523089 (A0A3N4L3F7), P167DRAFT_500789 (A0A3N4L3I5)
